EMBL GEMs Flavobacterium gilvum EM1308: Galactose metabolism
Organism: Flavobacterium gilvum EM1308
3 reactions and 2 genes.
The model file names no subsystems; reactions are grouped by the subsystem or pathway that their identifiers have in BiGG, VMH, KEGG or MetaCyc, so a group may be only a fragment of its pathway.

1. Galactose 1 phosphate uridylyltransferase, EC 2.7.7.64
   Alpha-D-Galactose 1-phosphate + H+ + UTP <-> Diphosphate + UDPgalactose  (cytosol)
   Genes: WP_035640303.1

2. Beta-glucuronidase (tryptophanyl)
   H2O + Tryptophanyl-beta-D-glucuronide -> D-Glucuronate + H+ + L-Tryptophan  (cytosol)
   Genes: WP_081907369.1

3. Glucuronosyltransferase (tryptophanyl)
   L-Tryptophan + UDP-D-glucuronate <-> UDP + Tryptophanyl-beta-D-glucuronide  (cytosol)

Genes: WP_035640303.1, WP_081907369.1